MapMan bin: Protein biosynthesis > ribosome biogenesis > large ribosomal subunit (LSU) > LSU processome > pre-60S ribosomal subunit nuclear export > export factor (Bud20)
Species: Digitaria exilis
Database: MapMan bin assignment (PLAZA 5.0)
Identifier: 17.1.2.2.2.3
Parent bin: Protein biosynthesis > ribosome biogenesis > large ribosomal subunit (LSU) > LSU processome > pre-60S ribosomal subunit nuclear export

Genes assigned to this bin (2):
- Dexi6A01G0021590
- Dexi6B01G0020610
